(R)-pantothenate biosynthesis in Mycobacterium cookii

Class: Cofactor biosynthesis. Proteins placed by automatic annotation (unreviewed entries).

Sub-pathway: (R)-pantoate from 3-methyl-2-oxobutanoate
Step 1 of 2: 3-methyl-2-oxobutanoate hydroxymethyltransferase (EC 2.1.2.11). Genes: panB (MCOO_12520, A0A7I7KTU9)
  (6R)-5,10-methylene-5,6,7,8-tetrahydrofolate + 3-methyl-2-oxobutanoate + H2O = 2-dehydropantoate + (6S)-5,6,7,8-tetrahydrofolate [RHEA:11824]
Step 2 of 2: 2-dehydropantoate 2-reductase (EC 1.1.1.169). Genes: MCOO_03760 (A0A7I7KS08)
  (R)-pantoate + NADP(+) = 2-dehydropantoate + NADPH + H(+) [RHEA:16233]

Sub-pathway: beta-alanine from L-aspartate
Step 1 of 1: aspartate 1-decarboxylase (EC 4.1.1.11). Genes: panD (MCOO_27700, A0A7I7KXE9)
  L-aspartate + H(+) = beta-alanine + CO2 [RHEA:19497]

Sub-pathway: (R)-pantothenate from (R)-pantoate and beta-alanine
Step 1 of 1: pantoate--beta-alanine ligase (AMP-forming) (EC 6.3.2.1). Genes: panC (MCOO_27710, A0A7I7KYA6)
  (R)-pantoate + beta-alanine + ATP = (R)-pantothenate + AMP + diphosphate + H(+) [RHEA:10912]
